# Protein modification > protein folding

Organism: Secale cereale
Source: MapMan bin assignment (PLAZA 5.0)

Protein modification > protein folding > protein folding catalyst (Cyclophilin) (21):
GWHGASIY000108, GWHGASIY007760, GWHGASIY008248, GWHGASIY014442, GWHGASIY015019, GWHGASIY017896, GWHGASIY021029, GWHGASIY022380, GWHGASIY027522, GWHGASIY029616, GWHGASIY031755, GWHGASIY032641, GWHGASIY032741, GWHGASIY032742, GWHGASIY033202, GWHGASIY038009, GWHGASIY039141, GWHGASIY039163, GWHGASIY039182, GWHGASIY040502, GWHGASIY040505

Protein modification > protein folding > protein folding catalyst (FKBP) (23):
GWHGASIY003688 GWHGASIY023301 GWHGASIY025623 GWHGASIY031539 GWHGASIY041919 GWHGASIY029595 GWHGASIY009065 GWHGASIY025343 GWHGASIY031352 GWHGASIY041918 GWHGASIY005897 GWHGASIY026562 GWHGASIY031540 GWHGASIY039050 GWHGASIY019851 GWHGASIY026987 GWHGASIY026825 GWHGASIY008577 GWHGASIY042401 GWHGASIY017224 GWHGASIY033190 GWHGASIY020069 GWHGASIY017219

Protein modification > protein folding > nascent polypeptide chaperone (TF) (1):
GWHGASIY020487

Protein modification > protein folding > peptidyl-prolyl isomerase (Parvulin) (6):
- GWHGASIY041747
- GWHGASIY042020
- GWHGASIY006386
- GWHGASIY038714
- GWHGASIY011356
- GWHGASIY011403

Identifier: 18.13
Parent bin: Protein modification
Child terms with annotated genes: Protein modification > protein folding > protein folding catalyst (Cyclophilin) (21); Protein modification > protein folding > protein folding catalyst (FKBP) (23); Protein modification > protein folding > nascent polypeptide chaperone (TF) (1); Protein modification > protein folding > peptidyl-prolyl isomerase (Parvulin) (6)
